# Vesicle trafficking > post-Golgi trafficking > vesicle tethering > RAB5-RAB7-dependent pathway > RAB5 canonical effector (EREX)

Organism: Triticum dicoccoides
Source: MapMan bin assignment (PLAZA 5.0)

Genes assigned to this bin (2):
- TRIDC7BG069290
- LOC119329062 (PX domain-containing protein EREL1-like)

Identifier: 22.3.4.5.3
Parent bin: Vesicle trafficking > post-Golgi trafficking > vesicle tethering > RAB5-RAB7-dependent pathway
